Organism: Chlamydomonas reinhardtii
Source: MapMan bin assignment (PLAZA 5.0)

Formation (2):
- CHLRE_06g278148v5 (uncharacterized protein)
- CHLRE_11g467617v5 (uncharacterized protein)

MapMan bin: Amino acid metabolism > degradation > gamma-aminobutyrate (GABA)
Identifier: 4.2.2
Parent bin: Amino acid metabolism > degradation
Child terms with annotated genes: Amino acid metabolism > degradation > gamma-aminobutyrate (GABA) > gamma-hydroxybutyrate formation (2)
